One subsystem of EMBL GEMs Weissella jogaejeotgali FOL01, a genome-scale metabolic model of Weissella jogaejeotgali FOL01: 3 reactions and 2 genes.
The model file names no subsystems; reactions are grouped by the subsystem or pathway that their identifiers have in BiGG, VMH, KEGG or MetaCyc, so a group may be only a fragment of its pathway.

- L-Homoserine + NAD+ <=> L-Aspartate 4-semialdehyde + H+ + NADH in the cytosol. HSDx (EC 1.1.1.3), encoded by WP_075268963.1.
- L-Allo-threonine => Acetaldehyde + Glycine in the cytosol. L-allo-Threonine Aldolase (EC 4.1.2.5), encoded by WP_075270366.1.
- L-Threonine => Acetaldehyde + Glycine in the cytosol. Threonine aldolase (EC 4.1.2.5), encoded by WP_075270366.1.

Subsystem: Glycine, serine, alanine, and threonine metabolism